Propanoyl-CoA degradation in Vidua chalybeata

Class: Metabolic intermediate metabolism. Proteins placed by automatic annotation (unreviewed entries).

Sub-pathway: succinyl-CoA from propanoyl-CoA
Step 1 of 3: propionyl-CoA carboxylase (EC 6.4.1.3). Genes: Pcca (VIDCHA_R12274, A0A851KJZ8)
  propanoyl-CoA + hydrogencarbonate + ATP = (S)-methylmalonyl-CoA + ADP + phosphate + H(+) [RHEA:23720]
  butanoyl-CoA + hydrogencarbonate + ATP = (2S)-ethylmalonyl-CoA + ADP + phosphate + H(+) [RHEA:59520]
